Organism: Halomonas salipaludis. Proteins placed by automatic annotation (unreviewed entries).

Sub-pathway: glutaryl-CoA from L-lysine
Step 6 of 6: dihydrolipoyllysine-residue succinyltransferase (EC 2.3.1.61). Genes: CK498_05010 (A0A2A2EXG0)
  N(6)-[(R)-dihydrolipoyl]-L-lysyl-[protein] + succinyl-CoA = N(6)-[(R)-S(8)-succinyldihydrolipoyl]-L-lysyl-[protein] + CoA [RHEA:15213]

Pathway: L-lysine degradation via saccharopine pathway (amino-acid degradation) in Halomonas salipaludis.
